Acetyl-CoA biosynthesis in Pukyongiella litopenaei

Class: Metabolic intermediate biosynthesis. Proteins placed by automatic annotation (unreviewed entries).

Sub-pathway: acetyl-CoA from acetate
Step 1 of 2: acetate kinase (EC 2.7.2.1). Genes: ackA (C6Y53_10730, A0A2S0MQH2)
  acetate + ATP = acetyl phosphate + ADP [RHEA:11352]
